L-lysine biosynthesis via DAP pathway in Billgrantia pellis

Class: Amino-acid biosynthesis. Proteins placed by automatic annotation (unreviewed entries).

Sub-pathway: (S)-tetrahydrodipicolinate from L-aspartate
Step 1 of 4: aspartate kinase (EC 2.7.2.4). Genes: F0A17_16840 (A0A7V7FYZ7), F0A17_12375 (A0A7V7KHF8)
  L-aspartate + ATP = 4-phospho-L-aspartate + ADP [RHEA:23776]
Step 2 of 4: aspartate-semialdehyde dehydrogenase (EC 1.2.1.11). Genes: asd (F0A17_01550, A0A7V7G3T7)
  L-aspartate 4-semialdehyde + phosphate + NADP(+) = 4-phospho-L-aspartate + NADPH + H(+) [RHEA:24284]
Step 3 of 4: 4-hydroxy-tetrahydrodipicolinate synthase (EC 4.3.3.7). Genes: dapA (F0A17_10790, A0A7V7G038)
  L-aspartate 4-semialdehyde + pyruvate = (2S,4S)-4-hydroxy-2,3,4,5-tetrahydrodipicolinate + H2O + H(+) [RHEA:34171]
Step 4 of 4: 4-hydroxy-tetrahydrodipicolinate reductase (EC 1.17.1.8). Genes: dapB (F0A17_16925, A0A7V7KGW2)
  (S)-2,3,4,5-tetrahydrodipicolinate + NADP(+) + H2O = (2S,4S)-4-hydroxy-2,3,4,5-tetrahydrodipicolinate + NADPH + H(+) [RHEA:35331]
  (S)-2,3,4,5-tetrahydrodipicolinate + NAD(+) + H2O = (2S,4S)-4-hydroxy-2,3,4,5-tetrahydrodipicolinate + NADH + H(+) [RHEA:35323]

Sub-pathway: LL-2,6-diaminopimelate from (S)-tetrahydrodipicolinate (succinylase route)
Step 1 of 3: 2,3,4,5-tetrahydropyridine-2,6-dicarboxylate N-succinyltransferase (EC 2.3.1.117). Genes: dapD (F0A17_12725, A0A7V7FZG2)
  (S)-2,3,4,5-tetrahydrodipicolinate + succinyl-CoA + H2O = (S)-2-succinylamino-6-oxoheptanedioate + CoA [RHEA:17325]
Step 3 of 3: succinyl-diaminopimelate desuccinylase (EC 3.5.1.18). Genes: dapE (F0A17_12730, A0A7V7FZF5)
  N-succinyl-(2S,6S)-2,6-diaminopimelate + H2O = (2S,6S)-2,6-diaminopimelate + succinate [RHEA:22608]

Sub-pathway: DL-2,6-diaminopimelate from LL-2,6-diaminopimelate
Step 1 of 1: diaminopimelate epimerase (EC 5.1.1.7). Genes: dapF (F0A17_16755, A0A7V7FYY6)
  (2S,6S)-2,6-diaminopimelate = meso-2,6-diaminopimelate [RHEA:15393]

Sub-pathway: L-lysine from DL-2,6-diaminopimelate
Step 1 of 1: diaminopimelate decarboxylase (EC 4.1.1.20). Genes: lysA (F0A17_16760, A0A7V7G101)
  meso-2,6-diaminopimelate + H(+) = L-lysine + CO2 [RHEA:15101]
